# Phytohormone action > ethylene > perception and signal transduction > signal transducer (EIN2)

Organism: Capsicum annuum
Source: MapMan bin assignment (PLAZA 5.0)

Genes assigned to this bin (1):
- CAN.G363.21

Identifier: 11.5.2.6
Parent bin: Phytohormone action > ethylene > perception and signal transduction
